Glycerophospholipid metabolism - Fictibacillus enclensis
KEGG pathway fec00564
Organism: Fictibacillus enclensis (Prokaryotes > Bacteria > Bacilli > Fictibacillus)
Projected from a reference pathway through KEGG orthologs, so not all of it need apply to this organism.
Only part of this genome's gene assignments is listed here.
Class: Metabolism > Lipid metabolism

Phosphatidylethanolamine (PE) biosynthesis, PA => PS => PE (module M00093, complete in this genome)
1. Phosphatidate => CDP-diacylglycerol. Reaction R01799.
2. CDP-diacylglycerol => Phosphatidylserine. CDP-diacylglycerol + L-Serine <=> CMP + Phosphatidylserine (R01800, EC 2.7.8.8). Catalysed by CDP-diacylglycerol---serine O-phosphatidyltransferase: pssA (QNH15_03370), pssA (QNH15_15805).
3. Phosphatidylserine => Phosphatidylethanolamine. Phosphatidylserine <=> Phosphatidylethanolamine + CO2 (R02055, EC 4.1.1.65). Catalysed by phosphatidylserine decarboxylase: asd (QNH15_02215).

Further reactions
- sn-Glycerol 3-phosphate <=> Glycerone phosphate. sn-Glycerol 3-phosphate + NAD+ <=> Glycerone phosphate + NADH + H+ (R00842, EC 1.1.1.94). Catalysed by glycerol-3-phosphate dehydrogenase (NAD(P)+): QNH15_14410.
- sn-Glycerol 3-phosphate <=> Glycerone phosphate. sn-Glycerol 3-phosphate + NADP+ <=> Glycerone phosphate + NADPH + H+ (R00844, EC 1.1.1.94). Catalysed by glycerol-3-phosphate dehydrogenase (NAD(P)+): QNH15_14410.
- sn-Glycerol 3-phosphate => CDP-glycerol. CTP + sn-Glycerol 3-phosphate <=> Diphosphate + CDP-glycerol (R00856, EC 2.7.7.39). Catalysed by glycerol-3-phosphate cytidylyltransferase: tagD (QNH15_21915).
- sn-Glycerol 3-phosphate => 1-Acyl-sn-glycerol 3-phosphate. Acyl phosphate + sn-Glycerol 3-phosphate <=> 1-Acyl-sn-glycerol 3-phosphate + Orthophosphate (R12241, EC 2.3.1.275). Catalysed by acyl phosphate:glycerol-3-phosphate acyltransferase: plsY (QNH15_12455), plsY (QNH15_14415).
- Ethanolamine <=> Acetaldehyde. Ethanolamine <=> Acetaldehyde + Ammonia (R00749, EC 4.3.1.7). Catalysed by ethanolamine ammonia-lyase large subunit: QNH15_23505; ethanolamine ammonia-lyase small subunit: eutC (QNH15_23510); ethanolamine utilization protein EutA: QNH15_23500.
- CDP-diacylglycerol => Phosphatidylglycerophosphate. CDP-diacylglycerol + sn-Glycerol 3-phosphate <=> CMP + Phosphatidylglycerophosphate (R01801, EC 2.7.8.5). Catalysed by CDP-diacylglycerol---glycerol-3-phosphate 3-phosphatidyltransferase: pgsA (QNH15_11450).
- Phosphatidylglycerophosphate => Phosphatidylglycerol. Phosphatidylglycerophosphate + H2O <=> Phosphatidylglycerol + Orthophosphate (R02029, EC 3.1.3.27). Catalysed by phosphatidylglycerophosphatase: QNH15_15765.
- Phosphatidylglycerol => Cardiolipin. 2 Phosphatidylglycerol <=> Cardiolipin + Glycerol (R07390, EC 2.7.8.-). Catalysed by cardiolipin synthase A/B: cls (QNH15_21435), cls (QNH15_25305).

Modules complete in this genome
- Phosphatidylethanolamine (PE) biosynthesis, PA => PS => PE (M00093)
